Coenzyme metabolism > iron-sulfur cluster assembly machinery > plastid-to-cytosol iron-sulfur cluster transfer > transfer factor (NEET)
Marchantia polymorpha, MapMan bin assignment (PLAZA 5.0)

Identifier: 7.11.4.1
Parent bin: Coenzyme metabolism > iron-sulfur cluster assembly machinery > plastid-to-cytosol iron-sulfur cluster transfer

Genes assigned to this bin (1):
- Mapoly0132s0038
